FMN biosynthesis in Kangiella profundi

Class: Cofactor biosynthesis. Proteins placed by automatic annotation (unreviewed entries).

Sub-pathway: FMN from riboflavin (ATP route)
Step 1 of 1: riboflavin kinase (EC 2.7.1.26); FAD synthase (EC 2.7.7.2). Genes: CW740_04535 (A0A2K9A753)
  riboflavin + ATP = FMN + ADP + H(+) [RHEA:14357]
  FMN + ATP + H(+) = FAD + diphosphate [RHEA:17237]
